UMP biosynthesis via salvage pathway in Carpediemonas membranifera

Class: Pyrimidine metabolism. Proteins placed by automatic annotation (unreviewed entries).

Sub-pathway: UMP from uridine
Step 1 of 1: uridine/cytidine kinase (EC 2.7.1.48). Genes: J8273_0660 (A0A8J6B3G6)
  cytidine + ATP = CMP + ADP + H(+) [RHEA:24674]
  uridine + ATP = UMP + ADP + H(+) [RHEA:16825]

Not placed at a step:
Other members. Genes: J8273_0072 (A0A8J6AXE5)
